MapMan bin: RNA biosynthesis > transcriptional regulation > B3  transcription factor superfamily > transcription factor (ARF)
Species: Phyllostachys edulis
Database: MapMan bin assignment (PLAZA 5.0)
Identifier: 15.5.5.1
Parent bin: RNA biosynthesis > transcriptional regulation > B3  transcription factor superfamily

Genes assigned to this bin (55):
PH02Gene00233, PH02Gene00349, PH02Gene00395, PH02Gene01367, PH02Gene02133, PH02Gene02652, PH02Gene02793, PH02Gene03160, PH02Gene04261, PH02Gene05190, PH02Gene07072, PH02Gene07292, PH02Gene07600, PH02Gene07980, PH02Gene08446, PH02Gene08667, PH02Gene09004, PH02Gene09577, PH02Gene11635, PH02Gene12070, PH02Gene14334, PH02Gene14682, PH02Gene14804, PH02Gene16005, PH02Gene17557,
PH02Gene20560, PH02Gene22407, PH02Gene22436, PH02Gene22930, PH02Gene23130, PH02Gene23847, PH02Gene27144, PH02Gene29393, PH02Gene29753, PH02Gene30371, PH02Gene30517, PH02Gene34220, PH02Gene34681, PH02Gene35022, PH02Gene35215, PH02Gene36770, PH02Gene37045, PH02Gene37247, PH02Gene37706, PH02Gene38150, PH02Gene40447, PH02Gene43144, PH02Gene43704, PH02Gene44368, PH02Gene44863,
PH02Gene46465, PH02Gene46483, PH02Gene48643, PH02Gene50249, PH02Gene50607
